Base excision repair - Vigna umbellata (ricebean)
KEGG pathway vum03410
Organism: Vigna umbellata (ricebean) (Eukaryotes > Plants > Eudicots > Pea family)
Derived from the reference map by orthology, which does not show that the pathway is active here.
Only part of this genome's gene assignments is listed here.
Class: Genetic Information Processing > Replication and repair

Base excision repair (BER) is the predominant DNA damage repair pathway for the processing of small base lesions, derived from oxidation and alkylation damages. BER is normally defined as DNA repair initiated by lesion-specific DNA glycosylases and completed by either of the two sub-pathways: short-patch BER where only one nucleotide is replaced and long-patch BER where 2-13 nucleotides are replaced. Each sub-pathway of BER relies on the formation of protein complexes that assemble at the site of the DNA lesion and facilitate repair in a coordinated fashion. This process of complex formation appears to provide an increase in specificity and efficiency to the BER pathway, thereby facilitating the maintenance of genome integrity by preventing the accumulation of highly toxic repair intermediates.

Genes
- 124828018: uncharacterized protein LOC124828018 [K01246; EC 3.2.2.20]
- 124828963: uncharacterized protein LOC124828963 [K01246; EC 3.2.2.20]
- 124829619: DNA-3-methyladenine glycosylase [K01246; EC 3.2.2.20]
- 124835910: probable GMP synthase [glutamine-hydrolyzing] [K01246; EC 3.2.2.20]
- 124837679: probable GMP synthase [glutamine-hydrolyzing] [K01246; EC 3.2.2.20]
- 124847910: DNA-3-methyladenine glycosylase-like [K01246; EC 3.2.2.20]
- 124848479: uncharacterized protein LOC124848479 [K01246; EC 3.2.2.20]
- 124840860: DNA-3-methyladenine glycosylase 1-like [K01247; EC 3.2.2.21]
- LOC124829155 (124829155): DNA polymerase epsilon catalytic subunit A-like [K02324; EC 2.7.7.7]
- DPB2 (124822199): DNA polymerase epsilon subunit B [K02325; EC 2.7.7.7]
- NF-YB11 (124828006): DNA polymerase epsilon subunit 3 [K02326; EC 2.7.7.7]
- LOC124842956 (124842956): DNA polymerase delta catalytic subunit [K02327; EC 2.7.7.7]
- 124830460: DNA polymerase delta subunit 2 [K02328]
- 124821661: DNA polymerase I A, chloroplastic/mitochondrial-like [K02335; EC 2.7.7.7]
- 124845494: DNA polymerase I B, chloroplastic/mitochondrial-like [K02335; EC 2.7.7.7]
- POLD3 (124832452): DNA polymerase delta subunit 3 [K03504]
- 124840291: DNA polymerase delta subunit 4 [K03505]
- POL{LAMBDA} (124830041): DNA polymerase lambda isoform X1 [K03512; EC 2.7.7.7, 4.2.99.-]
- UNG (124827966): uracil-DNA glycosylase, mitochondrial [K03648; EC 3.2.2.27]
- 124826617: DNA-3-methyladenine glycosylase isoform X1 [K03652; EC 3.2.2.21]
- 124821913: LOW QUALITY PROTEIN: N-glycosylase/DNA lyase OGG1 [K03660; EC 3.2.2.-, 4.2.99.18]
- LOC124848534 (124848534): flap endonuclease-1 [K04799; EC 3.1.-.-]
- 124828224: proliferating cell nuclear antigen [K04802]
- 124820481: poly(ADP-ribose) glycohydrolase 1-like isoform X1 [K07759; EC 3.2.1.143]
- 124841130: polynucleotide 3'-phosphatase ZDP isoform X1 [K08073; EC 3.1.3.32, 2.7.1.78]
- MMH-1 (124839965): formamidopyrimidine-DNA glycosylase isoform X1 [K10563; EC 3.2.2.23, 4.2.99.18]
- 124847206: DNA ligase 1 [K10747; EC 6.5.1.1, 6.5.1.6, 6.5.1.7]
- EMB1968 (124835453): replication factor C subunit 2-like [K10755]
- 124835454: replication factor C subunit 4-like [K10755]
- EMB2775 (124820918): replication factor C subunit 3 [K10756]
- 124826636: putative DNA glycosylase At3g47830 [K10773; EC 3.2.2.-, 4.2.99.18]
- 124826637: putative DNA glycosylase At3g47830 [K10773; EC 3.2.2.-, 4.2.99.18]
- 124826638: putative DNA glycosylase At3g47830 [K10773; EC 3.2.2.-, 4.2.99.18]
- 124843361: endonuclease III homolog 1, chloroplastic-like isoform X1 [K10773; EC 3.2.2.-, 4.2.99.18]
- PARP2 (124821397): poly [ADP-ribose] polymerase 2 [K10798, K28005; EC 2.4.2.-, 2.4.2.30]
- LOC124829141 (124829141): protein ADP-ribosyltransferase PARP3 [K10798; EC 2.4.2.-]
- ATXRCC1 (124828583): DNA-repair protein XRCC1 [K10803]
- 124832047: tyrosyl-DNA phosphodiesterase 1 [K10862; EC 3.1.4.-]
- APTX (124821021): transcription factor bHLH140 isoform X1 [K10863; EC 3.6.1.70, 3.6.1.71, 3.6.1.72]
- PARP1 (124830094): poly [ADP-ribose] polymerase 1 [K24070; EC 2.4.2.30]
